A KEGG organism pathway
Organism: Chlamydia psittaci 6BC (Prokaryotes > Bacteria > Chlamydiota > Chlamydia)
The steps and any description are KEGG's general ones. This genome's genes are matched to them by orthology.

## Reactions
  L-Aspartate => 4-Phospho-L-aspartate. ATP + L-Aspartate <=> ADP + 4-Phospho-L-aspartate (R00480, EC 2.7.2.4). Catalysed by aspartate kinase: G5O_0745.
  Pyruvate + L-Aspartate 4-semialdehyde => (2S,4S)-4-Hydroxy-2,3,4,5-tetrahydrodipicolinate. L-Aspartate 4-semialdehyde + Pyruvate <=> (2S,4S)-4-Hydroxy-2,3,4,5-tetrahydrodipicolinate + H2O (R10147, EC 4.3.3.7). Catalysed by 4-hydroxy-tetrahydrodipicolinate synthase: dapA (G5O_0744).
  (2S,4S)-4-Hydroxy-2,3,4,5-tetrahydrodipicolinate => 2,3,4,5-Tetrahydrodipicolinate. 2,3,4,5-Tetrahydrodipicolinate + NAD+ + H2O <=> (2S,4S)-4-Hydroxy-2,3,4,5-tetrahydrodipicolinate + NADH + H+ (R04198, EC 1.17.1.8). Catalysed by 4-hydroxy-tetrahydrodipicolinate reductase: G5O_0747.
  (2S,4S)-4-Hydroxy-2,3,4,5-tetrahydrodipicolinate => 2,3,4,5-Tetrahydrodipicolinate. 2,3,4,5-Tetrahydrodipicolinate + NADP+ + H2O <=> (2S,4S)-4-Hydroxy-2,3,4,5-tetrahydrodipicolinate + NADPH + H+ (R04199, EC 1.17.1.8). Catalysed by 4-hydroxy-tetrahydrodipicolinate reductase: G5O_0747.

## Other genes on the map
  asd (G5O_0746): aspartate-semialdehyde dehydrogenase [K00133; EC 1.2.1.11]

The pathway described above: Monobactam biosynthesis - Chlamydia psittaci 6BC
KEGG pathway chb00261
Class: Metabolism > Biosynthesis of other secondary metabolites
